Malaria - Ovis aries (sheep)
KEGG pathway oas05144
Organism: Ovis aries (sheep) (Eukaryotes > Animals > Mammals > Artiodactyla)
The steps and any description are KEGG's general ones. This genome's genes are matched to them by orthology.
Class: Human Diseases > Infectious disease: parasitic

Plasmodium protozoa are parasites that account for malaria infection. Sporozoite forms of the parasite are injected by mosquito bites under the skin and are carried to the liver where they develop into the merozoite form. Sporozoite invasion of hepatocytes is mediated by parasite surface protein like CSP. Subsequent infection into red blood cells (RBCs) by merozoites causes malaria disease via aberrant cytokine production and sequestration of parasite-infected red blood cells (pRBCs) to host endothelium. Microvasculature sequestration in the brain brings about cerebral malaria that can results in death or persisting neurological impairment. PfEMP1 has been suggested as the key adhesive molecule of pRBCs.

[Interactions and regulation (reference wiring, genes placed by orthology)]
* TLR9 activates MYD88.
* TLR2/TLR4 activates MYD88.
* HGF activates MET.
* ITGAL/ITGB2 binds ICAM1.
* CD40LG binds CD40.

[Genes]
* TNF (443540): tumor necrosis factor [K03156]
* CD40 (443232): tumor necrosis factor receptor superfamily member 5 isoform X2 [K03160]
* CD40LG (767628): CD40 ligand [K03161]
* 105614152: LOW QUALITY PROTEIN: complement component receptor 1-like protein [K04011]
* IL1B (443539): interleukin-1 beta precursor [K04519]
* LRP1 (101120656): prolow-density lipoprotein receptor-related protein 1 isoform X1 [K04550]
* COMP (101107864): cartilage oligomeric matrix protein [K04659]
* THBS4 (101115211): thrombospondin-4 [K04659]
* THBS3 (101116784): thrombospondin-3 isoform X1 [K04659]
* THBS2 (101116840): thrombospondin-2 isoform X2 [K04659]
* IFNG (443396): interferon gamma precursor [K04687]
* MYD88 (678682): myeloid differentiation primary response protein MyD88 [K04729]
* MET (443076): hepatocyte growth factor receptor precursor [K05099; EC 2.7.10.1]
* IL6 (443406): interleukin-6 precursor [K05405]
* IL12A (443064): interleukin-12 subunit alpha precursor [K05406]
* CSF3 (443523): granulocyte colony-stimulating factor isoform X1 [K05423]
* IL10 (443342): interleukin-10 precursor [K05443]
* HGF (443075): hepatocyte growth factor isoform X1 [K05460]
* IL18 (443206): interleukin-18 [K05482]
* ITGAL (641296): integrin alpha-L precursor [K05718]
* SDC1 (101106837): syndecan-1 isoform X1 [K06257]
* 101102230: platelet glycoprotein 4-like isoform X1 [K06259]
* 101114861: platelet glycoprotein 4-like isoform X4 [K06259]
* 101115115: platelet glycoprotein 4 isoform X1 [K06259]
* ITGB2 (494433): integrin beta-2 precursor [K06464]
* PECAM1 (100303608): platelet endothelial cell adhesion molecule isoform X7 [K06471]
* ICAM1 (443045): intercellular adhesion molecule 1 precursor [K06490]
* SELE (443127): E-selectin [K06494]
* SELP (443305): P-selectin precursor [K06496]
* CD81 (100147790): CD81 antigen [K06508]
* 101113636: vascular cell adhesion protein 1 [K06527]
* 101114226: vascular cell adhesion protein 1-like isoform X1 [K06527]
* 101122428: LOW QUALITY PROTEIN: killer cell lectin-like receptor subfamily B member 1 [K06543]
* ACKR1 (101113185): atypical chemokine receptor 1 [K06574]
* GYPC (100885767): glycophorin-C isoform X1 [K06576]
* KLRK1 (101116896): NKG2-D type II integral membrane protein [K06728]
* CXCL8 (443418): interleukin-8 precursor [K10030]
* TLR2 (554262): toll-like receptor 2 precursor [K10159]
* TLR4 (554263): toll-like receptor 4 precursor [K10160]
* TLR9 (494547): toll-like receptor 9 precursor [K10161]
* 101114438: T-cell receptor beta chain V region [K10785]
* TGFB1 (443417): transforming growth factor beta-1 proprotein precursor [K13375]
* TGFB2 (554322): transforming growth factor beta-2 proprotein isoform X2 [K13376]
* TGFB3 (554323): transforming growth factor beta-3 proprotein [K13377]
* 101108797: hemoglobin subunit alpha-1 [K13822]
* 114110673: hemoglobin subunit alpha-1 [K13822]
* HBB (100049064): hemoglobin subunit beta [K13823]
* 101106199: hemoglobin fetal subunit beta [K13823]
* 101120093: C-C motif chemokine 2 [K14624]
* SDC2 (101108398): syndecan-2 isoform X1 [K16336]
* THBS1 (101106433): thrombospondin-1 isoform X6 [K16857]
* 101116133: killer cell lectin-like receptor subfamily A [K23459]
